3',5'-cyclic AMP degradation in Gavia stellata

Class: Purine metabolism. Proteins placed by automatic annotation (unreviewed entries).

Sub-pathway: AMP from 3',5'-cyclic AMP
Step 1 of 1: 3',5'-cyclic-AMP phosphodiesterase (EC 3.1.4.53). Genes: N328_09388 (A0A093F0M6)
  3',5'-cyclic AMP + H2O = AMP + H(+) [RHEA:25277]
